KDO(2)-lipid A biosynthesis in Saezia sanguinis

Class: Glycolipid biosynthesis. Proteins placed by automatic annotation (unreviewed entries).

Other members. Genes: acpP_1 (CUZ56_02075, A0A433SCA2)
